One subsystem of EMBL GEMs Proteiniborus ethanoligenes DSM 21650, a genome-scale metabolic model of Proteiniborus ethanoligenes DSM 21650: 5 reactions and 2 genes.
The model file names no subsystems; reactions are grouped by the subsystem or pathway that their identifiers have in BiGG, VMH, KEGG or MetaCyc, so a group may be only a fragment of its pathway.

- Acetyl-CoA + Decanoyl CoA <-> 3-Oxododecanoyl-CoA + CoA in the cytosol. Acetyl CoA C acyltransferase  decanoyl CoA (EC 2.3.1.16), encoded by WP_091732722.1.
- Acetyl-CoA + Dodecanoyl CoA n C120CoA <-> 3-Oxotetradecanoyl-CoA + CoA in the cytosol. Acetyl CoA C acyltransferase  dodecanoyl CoA, encoded by WP_091732722.1.
- O2 + 2 2-Methylbutanoyl-CoA -> 2 H2O + 2 Trans-2-Methylbut-2-enoyl-CoA in the cytosol. Acyl CoA dehydrogenase  2 methylbutnoyl CoA (EC 1.3.99.2), no gene assigned.
- NAD+ + Decanoyl CoA <-> Trans-Dec-2-enoyl-CoA + H+ + NADH in the cytosol. Acyl CoA dehydrogenase  decanoyl CoA (EC 1.1.1, 1.3.99.3), encoded by WP_091730986.1.
- NAD+ + Dodecanoyl CoA n C120CoA <-> H+ + NADH + Trans Dodec 2 enoyl CoA in the cytosol. Acyl CoA dehydrogenase  dodecanoyl CoA, encoded by WP_091730986.1.

Subsystem: Lipids